Organism: Oryza glaberrima
Source: OglaberrimaCyc enzyme list, placed on PMN pathways by enzyme name (computationally predicted pathway/genome database)

Reactions in order:
1. GMP + H2O => guanosine + phosphate (EC 3.1.3.5)
   no enzyme is linked to this step in the database
2. guanosine + H2O => D-ribofuranose + guanine (EC 3.2.2.1)
   no enzyme is linked to this step in the database
3. H+ + H2O + guanine => xanthine + ammonium (EC 3.5.4.3)
   enzyme: guanine deaminase, encoded by ORGLA03G0368300, ORGLA07G0073900
4. xanthine + NAD+ + H2O <=> urate + NADH + H+ (EC 1.17.1.4)
   enzyme: xanthine:NAD+ oxidoreductase, encoded by ORGLA03G0207200
5. H+ + H2O + guanosine => ammonium + xanthosine (EC 3.5.4.15)
   no enzyme is linked to this step in the database
   follows step 1
6. xanthosine + H2O => D-ribofuranose + xanthine (EC 3.2.2.1)
   no enzyme is linked to this step in the database
7. H+ + AMP + H2O => IMP + ammonium (EC 3.5.4.17, 3.5.4.6)
   enzyme: AMP deaminase, encoded by ORGLA07G0217300
8. IMP + H2O + NAD+ <=> XMP + NADH + H+ (EC 1.1.1.205)
   enzyme: inosine 5'-monophosphate dehydrogenase, encoded by ORGLA03G0332100
9. XMP + H2O => xanthosine + phosphate (EC 3.1.3.5)
   no enzyme is linked to this step in the database
10. IMP + H2O => inosine + phosphate (EC 3.1.3.99, 3.1.3.5)
   no enzyme is linked to this step in the database
   follows step 7
11. inosine + H2O => D-ribofuranose + hypoxanthine (EC 3.2.2.2)
   enzyme: inosine nucleosidase, encoded by ORGLA03G0204100, ORGLA05G0139800, ORGLA05G0139900
12. hypoxanthine + NAD+ + H2O => xanthine + NADH + H+ (EC 1.17.1.4)
   no enzyme is linked to this step in the database

Genes (8): ORGLA03G0368300, ORGLA07G0073900, ORGLA03G0207200, ORGLA07G0217300, ORGLA03G0332100, ORGLA03G0204100, ORGLA05G0139800, ORGLA05G0139900

This is the pathway purine nucleotides degradation I (plants)

Identifier: PWY-5044
Synonyms: purine nucleotide catabolism (aerobic)
Pathway class: Purine Nucleotide Degradation
Sub-pathways: superpathway of guanosine nucleotides degradation (plants); adenosine nucleotides degradation I
Linked pathways: urate -> urate conversion to allantoin I
Evidence in the reference record: curator inference

Summary (from the reference record of this pathway):
In most plants, purine nucleotides are completely degraded to CO2 and ammonia via the ureides (S)-(+)-allantoin and allantoate. This degradation proceeds via the intermediates xanthine and urate. The initial step of AMP degradation is the conversion of AMP to IMP, which is converted to xanthine in two alternative routes, via xanthosine or hypoxanthine. The initial step of GMP degradation is the conversion of GMP to guanosine, which is also degraded to xanthine in two ways, via guanine or xanthosine. Studies in tea leaves and cultured Catharanthus roseus cells showed that guanosine deaminase activity was much higher than that of guanine deaminase. It indicates the degradation pathway of GMP via xanthosine is likely to be the major route. Xanthine is then converted to urate by xanthine dehydrogenase [PMID 14726515]. The product of this pathway, urate, is converted to to (S)-(+)-allantoin as described in urate degradation to allantoin I. The plant pathway is very similar to that found in mammals. However, mammals do not have the enzyme guanosine deaminase (EC 3.5.4.15) [PMID 14725335] (see purine nucleotides degradation II (aerobic)).
